Biotin biosynthesis in Desulfurococcaceae archaeon MEX13E-LK6-19

Genome GCA_029637525.1 (Crenarchaeota); 2 of 8 orthologous groups present.

- UbiE, Ubiquinone/menaquinone biosynthesis C-methylase UbiE/MenG (COG2226): J4526_02890 (WFO75825.1, 237 aa), J4526_04290 (WFO76063.1, 218 aa), J4526_04815 (WFO76157.1, 202 aa), J4526_06510 (WFO74727.1, 279 aa), J4526_07375 (WFO74883.1, 261 aa), J4526_07730 (WFO74952.1, 290 aa)
- BirA2, Biotin-protein ligase (COG0340; EC 6.3.4.15): J4526_09750 (WFO75327.1, 308 aa)
Not found in this genome: CypX (COG2124), BioW (COG1424), BioF (COG0156), BioA (COG0161), BioD (COG0132), BioB (COG0502)
